Protein modification > phosphorylation > CAMK protein kinase superfamily > protein kinase (CDPK)
Oryza brachyantha, MapMan bin assignment (PLAZA 5.0)

Identifier: 18.4.5.4
Parent bin: Protein modification > phosphorylation > CAMK protein kinase superfamily

Genes assigned to this bin (28):
LOC102708351 OB12G16160 LOC102716656 OB05G27250 LOC102703047 OB09G22900 LOC102718965 LOC102718407 LOC102713434 LOC102714233 OB12G20320 LOC102700062 LOC102703758 LOC102705871 LOC102716366 OB04G29940 OB11G11920 OB02G45320 OB03G43690 LOC102699387 OB03G43730 OB02G12010 OB07G12880 OB05G28700 OB03G37200
LOC102720080 LOC102713507 OB08G28890
